A KEGG organism pathway
Organism: Pseudomonas mediterranea (Prokaryotes > Bacteria > other Gammaproteobacteria > Pseudomonas)
Projected from a reference pathway through KEGG orthologs, so not all of it need apply to this organism.

[Reactions]
- Vanillate => 3,4-Dihydroxybenzoate. Vanillate + Oxygen + NADH + H+ <=> 3,4-Dihydroxybenzoate + NAD+ + H2O + Formaldehyde (R05274, EC 1.14.13.82). Catalysed by vanillate monooxygenase: E3Z27_15085; vanillate monooxygenase ferredoxin subunit: E3Z27_15090.
- 4-Nitrophenol => p-Benzoquinone. p-Benzoquinone + Nitrite + NADP+ + H2O <=> 4-Nitrophenol + Oxygen + NADPH + H+ (R05258, EC 1.14.13.167). Catalysed by 4-nitrocatechol/4-nitrophenol 4-monooxygenase: E3Z27_11075.
- Links Ferulate and Feruloyl-CoA. Ferulate + CoA + ATP <=> Feruloyl-CoA + Products of ATP breakdown (R05744, EC 6.2.1.34). Catalysed by trans-feruloyl-CoA synthase: E3Z27_15100.
- Phenol => 4-Hydroxybenzoate. 4-Hydroxybenzoate <=> Phenol + CO2 (R01238, EC 4.1.1.61). Catalysed by flavin prenyltransferase: E3Z27_21620, E3Z27_24800.
- Crotonoyl-CoA => (S)-3-Hydroxybutanoyl-CoA. (S)-3-Hydroxybutanoyl-CoA <=> Crotonoyl-CoA + H2O (R03026, EC 4.2.1.17). Catalysed by enoyl-CoA hydratase: E3Z27_14875.
- Benzonitrile => Benzoate. Benzonitrile + 2 H2O <=> Benzoate + Ammonia (R05591, EC 3.5.5.1). Catalysed by nitrilase: E3Z27_13365.
- Benzamide => Benzoate. Benzamide + H2O <=> Benzoate + Ammonia (R05590, EC 3.5.1.4). Catalysed by amidase: E3Z27_12620, E3Z27_15560.
- 2-Pyrone-4,6-dicarboxylate => (1E)-4-Oxobut-1-ene-1,2,4-tricarboxylate. 2-Pyrone-4,6-dicarboxylate + H2O <=> (1E)-4-Oxobut-1-ene-1,2,4-tricarboxylate (R04277, EC 3.1.1.57). Catalysed by 2-pyrone-4,6-dicarboxylate lactonase: E3Z27_14230.

[Other genes on the map]
- E3Z27_15110: p-hydroxycinnamoyl CoA hydratase/lyase [K18383; EC 4.1.2.61]

The pathway described above: Aminobenzoate degradation - Pseudomonas mediterranea
KEGG pathway pmed00627
Class: Metabolism > Xenobiotics biodegradation and metabolism
